1,6-anhydro-N-acetylmuramate degradation in Psychrosphaera saromensis

Class: Amino-sugar metabolism. Proteins placed by automatic annotation (unreviewed entries).

Member: anhydro-N-acetylmuramic acid kinase (EC 2.7.1.170). Genes: anmK (BTO11_15030, A0A2S7UY26)
  1,6-anhydro-N-acetyl-beta-muramate + ATP + H2O = N-acetyl-D-muramate 6-phosphate + ADP + H(+) [RHEA:24952]
Member: N-acetylmuramic acid 6-phosphate etherase (EC 4.2.1.126). Genes: murQ (BTO11_07045, A0A2S7UZ32)
  N-acetyl-D-muramate 6-phosphate + H2O = N-acetyl-D-glucosamine 6-phosphate + (R)-lactate [RHEA:26410]
